Lipoate biosynthesis in Desulfitobacterium hafniense Y51

Genome GCF_000010045.1 (Clostridia); 1 of 3 orthologous groups present.

- LplA, Lipoate-protein ligase A (COG0095; EC 6.3.1.20): DSY_RS09255 (WP_005812232.1, 334 aa)
Not found in this genome: LipA (COG0320), LipB (COG0321)
